Propanoate degradation in Micromonospora zingiberis

Class: Organic acid metabolism. Proteins placed by automatic annotation (unreviewed entries).

Member: aconitate hydratase (EC 4.2.1.3). Genes: E0H26_10975 (A0A4R0GKH3)
  citrate = D-threo-isocitrate [RHEA:10336]
Member: 3-isopropylmalate dehydratase (EC 4.2.1.33). Genes: leuC (E0H26_18985, A0A4R0GJK6)
  (2R,3S)-3-isopropylmalate = (2S)-2-isopropylmalate [RHEA:32287]
